Iron-sulfur cluster biosynthesis in Pedobacter chitinilyticus

Class: Cofactor biosynthesis. Proteins placed by automatic annotation (unreviewed entries).

Member: cysteine desulfurase (EC 2.8.1.7). Genes: iscS (DPV69_07705, A0A443YW91)
  (sulfur carrier)-H + L-cysteine = (sulfur carrier)-SH + L-alanine [RHEA:43892]
